(R)-mevalonate degradation in Formosa agariphila KMM 3901

Class: Metabolic intermediate metabolism. Proteins placed by automatic annotation (unreviewed entries).

Sub-pathway: (S)-3-hydroxy-3-methylglutaryl-CoA from (R)-mevalonate
Step 1 of 1: hydroxymethylglutaryl-CoA reductase (EC 1.1.1.88). Genes: BN863_29720 (T2KRN7)
  (R)-mevalonate + 2 NAD(+) + CoA = (3S)-3-hydroxy-3-methylglutaryl-CoA + 2 NADH + 2 H(+) [RHEA:14833]
